ATP1B1: predicted functional interactions
Reactome functional interaction network. Organism: Homo sapiens.

- ATP1B1 has a predicted functional interaction (classifier score) with NDUFS3 (0.91), NDUFV1 (0.91), S100A9 (0.91).